Organism: Francisella uliginis. Proteins placed by automatic annotation (unreviewed entries).

Sub-pathway: (S)-tetrahydrodipicolinate from L-aspartate
Step 1 of 4: aspartate kinase (EC 2.7.2.4). Genes: F7310_01660 (A0A1L4BQL8), F7310_09585 (A0A1L4BUS0)
  L-aspartate + ATP = 4-phospho-L-aspartate + ADP [RHEA:23776]
Step 1 of 4: aspartate kinase (EC 2.7.2.4); homoserine dehydrogenase (EC 1.1.1.3). Genes: F7310_07915 (A0A1L4BTW6)
  L-aspartate + ATP = 4-phospho-L-aspartate + ADP [RHEA:23776]
  L-homoserine + NAD(+) = L-aspartate 4-semialdehyde + NADH + H(+) [RHEA:15757]
  L-homoserine + NADP(+) = L-aspartate 4-semialdehyde + NADPH + H(+) [RHEA:15761]
Step 2 of 4: aspartate-semialdehyde dehydrogenase (EC 1.2.1.11). Genes: F7310_07920 (A0A1L4BTX0)
  L-aspartate 4-semialdehyde + phosphate + NADP(+) = 4-phospho-L-aspartate + NADPH + H(+) [RHEA:24284]
Step 3 of 4: 4-hydroxy-tetrahydrodipicolinate synthase (EC 4.3.3.7). Genes: dapA (F7310_01670, A0A1L4BQL5)
  L-aspartate 4-semialdehyde + pyruvate = (2S,4S)-4-hydroxy-2,3,4,5-tetrahydrodipicolinate + H2O + H(+) [RHEA:34171]

Sub-pathway: L-lysine from DL-2,6-diaminopimelate
Step 1 of 1: diaminopimelate decarboxylase (EC 4.1.1.20). Genes: lysA (F7310_08620, A0A1L4BUA7)
  meso-2,6-diaminopimelate + H(+) = L-lysine + CO2 [RHEA:15101]

Pathway: L-lysine biosynthesis via DAP pathway (amino-acid biosynthesis) in Francisella uliginis.
